Organism: Actinomadura pelletieri DSM 43383. Proteins placed by automatic annotation (unreviewed entries).

Sub-pathway: 7,8-diaminononanoate from 8-amino-7-oxononanoate (SAM route)
Step 1 of 1: adenosylmethionine--8-amino-7-oxononanoate transaminase (EC 2.6.1.62). Genes: bioA (BZB76_0768, A0A495QYP2)
  (8S)-8-amino-7-oxononanoate + S-adenosyl-L-methionine = S-adenosyl-4-methylsulfanyl-2-oxobutanoate + (7R,8S)-7,8-diammoniononanoate [RHEA:16861]

Sub-pathway: biotin from 7,8-diaminononanoate
Step 1 of 2: dethiobiotin synthase (EC 6.3.3.3). Genes: bioD (BZB76_4533, A0A495QI48)
  (7R,8S)-7,8-diammoniononanoate + CO2 + ATP = (4R,5S)-dethiobiotin + ADP + phosphate + 3 H(+) [RHEA:15805]
Step 2 of 2: biotin synthase (EC 2.8.1.6). Genes: bioB (BZB76_4532, A0A495QHT7), bioB (BZB76_2389, A0A495QU28)
  (4R,5S)-dethiobiotin + (sulfur carrier)-SH + 2 reduced [2Fe-2S]-[ferredoxin] + 2 S-adenosyl-L-methionine = (sulfur carrier)-H + biotin + 2 5'-deoxyadenosine + 2 L-methionine + 2 oxidized [2Fe-2S]-[ferredoxin] [RHEA:22060]

Pathway: biotin biosynthesis (cofactor biosynthesis) in Actinomadura pelletieri DSM 43383.
